EMBL GEMs Nodularia spumigena CCY9414: Folate Metabolism
Organism: Nodularia spumigena CCY9414
12 reactions and 12 genes.
The model file names no subsystems; reactions are grouped by the subsystem or pathway that their identifiers have in BiGG, VMH, KEGG or MetaCyc, so a group may be only a fragment of its pathway.

1. Alkaline phosphatase  Dihydroneopterin, EC 3.1.3.1
   2-Amino-4-hydroxy-6-(erythro-1,2,3-trihydroxypropyl)dihydropteridine triphosphate + 3 H2O -> Dihydroneopterin + 2 H+ + 3 Phosphate  (cytosol)
   Genes: WP_017803887.1

2. Glycolaldehyde dehydrogenase, EC 1.2.1.21
   Glycolaldehyde + H2O + NAD+ -> Glycolate + 2 H+ + NADH  (cytosol)
   Genes: WP_006196116.1 or WP_006198393.1

3. 2-amino-4-hydroxy-6-hydroxymethyldihydropteridine diphosphokinase
   ATP + 2 Amino 4 hydroxy 6 hydroxymethyl 7 8 dihydropteridine -> AMP + H+ + 2 Amino 4 hydroxy 6 hydroxymethyl 7 8 dihydropteridine diphosphate  (cytosol)
   Genes: WP_006196659.1

4. Dihydropteroate synthase, EC 2.5.1.15
   4-Aminobenzoate + 2 Amino 4 hydroxy 6 hydroxymethyl 7 8 dihydropteridine diphosphate -> Dihydropteroate + Diphosphate  (cytosol)
   Genes: WP_006196659.1

5. Aminomethyltransferase, EC 2.1.2.10
   5-Formyltetrahydrofolate + H+ -> H2O + 5,10-Methenyltetrahydrofolate  (cytosol)
   Genes: WP_006196914.1 or WP_017804130.1

6. Methenyltetrahydrofolate cyclohydrolase, EC 3.5.4.9
   H2O + 5,10-Methenyltetrahydrofolate <-> 10-Formyltetrahydrofolate + H+  (cytosol)
   Genes: WP_042201584.1

7. Formyltetrahydrofolate deformylase, EC 3.5.1.10
   10-Formyltetrahydrofolate + H2O -> Formate + H+ + 5,6,7,8-Tetrahydrofolate  (cytosol)
   Genes: WP_006198399.1

8. Glycine Cleavage System, EC 2.1.2.10
   Glycine + NAD+ + 5,6,7,8-Tetrahydrofolate -> CO2 + 5,10-Methylenetetrahydrofolate + NADH + Ammonium  (cytosol)
   Genes: WP_006196894.1 and WP_006196914.1 and WP_006196915.1 and WP_017804183.1

9. Methylenetetrahydrofolate dehydrogenase (NADP), EC 1.5.1.5
   5,10-Methylenetetrahydrofolate + NADP+ <-> 5,10-Methenyltetrahydrofolate + NADPH  (cytosol)
   Genes: WP_042201584.1

10. Tetrahydrofolate aminomethyltransferase, EC 2.1.2.10
   H2O + 5,10-Methenyltetrahydrofolate -> 5-Formyltetrahydrofolate + H+  (cytosol)

11. 5 formethyltetrahydrofolate cyclo ligase, EC 6.3.3.2
   5-Formyltetrahydrofolate + ATP -> ADP + 5,10-Methenyltetrahydrofolate + Phosphate  (cytosol)
   Genes: WP_017804130.1

12. 5 10 methylenetetrahydrofolatereductase  NADPH, EC 1.5.1.20
   2 H+ + 5,10-Methylenetetrahydrofolate + NADPH -> 5-Methyltetrahydrofolate + NADP+  (cytosol)
   Genes: WP_006197778.1